One subsystem of EMBL GEMs Sanguibacter keddieii DSM 10542, a genome-scale metabolic model of Sanguibacter keddieii DSM 10542: 15 reactions and 13 genes.
The model file names no subsystems; reactions are grouped by the subsystem or pathway that their identifiers have in BiGG, VMH, KEGG or MetaCyc, so a group may be only a fragment of its pathway.

1. Acetolactate synthase, EC 2.2.1.6
   H+ + 2 Pyruvate → (S)-2-Acetolactate + CO2  (cytosol)
   Genes: WP_012866083.1 and WP_012866084.1

2. Ketol-acid reductoisomerase (2,3-dihydroxy-3-methylbutanoate), EC 1.1.1.86
   (R)-2,3-Dihydroxy-3-methylbutanoate + Nicotinamide adenine dinucleotide phosphate ⇌ (S)-2-Acetolactate + H+ + Nicotinamide adenine dinucleotide phosphate - reduced  (cytosol)
   Genes: WP_012866085.1

3. Dihydroxy-acid dehydratase (2,3-dihydroxy-3-methylbutanoate), EC 4.2.1.9
   (R)-2,3-Dihydroxy-3-methylbutanoate → 3-Methyl-2-oxobutanoate + H2O  (cytosol)
   Genes: WP_012866082.1 or WP_086015214.1

4. 2-isopropylmalate synthase, EC 2.3.3.13
   3-Methyl-2-oxobutanoate + Acetyl-CoA + H2O → 3-Carboxy-3-hydroxy-4-methylpentanoate + Coenzyme A + H+  (cytosol)
   Genes: WP_012866095.1 or WP_042437846.1

5. 2-isopropylmalate hydratase, EC 4.2.1.33
   2-Isopropylmaleate + H2O ⇌ 3-Carboxy-3-hydroxy-4-methylpentanoate  (cytosol)
   Genes: WP_012866123.1 and WP_012866124.1

6. Valine transaminase, EC 2.6.1.6
   2-Oxoglutarate + L-Valine ⇌ 3-Methyl-2-oxobutanoate + L-Glutamate  (cytosol)
   Genes: WP_012866094.1 or WP_042437883.1

7. Isoleucine transaminase, EC 2.6.1.42
   2-Oxoglutarate + L-Isoleucine ⇌ (S)-3-Methyl-2-oxopentanoate + L-Glutamate  (cytosol)
   Genes: WP_012866094.1 or WP_042437883.1

8. Leucine transaminase, EC 2.6.1.67
   2-Oxoglutarate + L-Leucine ⇌ 4-Methyl-2-oxopentanoate + L-Glutamate  (cytosol)
   Genes: WP_012866094.1 or WP_042437883.1

9. 3-isopropylmalate dehydrogenase, EC 1.1.1.85
   3-Carboxy-2-hydroxy-4-methylpentanoate + Nicotinamide adenine dinucleotide → 3-Carboxy-4-methyl-2-oxopentanoate + H+ + Nicotinamide adenine dinucleotide - reduced  (cytosol)
   Genes: WP_042437804.1

10. 2-Oxo-4-methyl-3-carboxypentanoate decarboxylation, EC 1.1.1.85
   3-Carboxy-4-methyl-2-oxopentanoate + H+ → 4-Methyl-2-oxopentanoate + CO2  (cytosol)
   Genes: none (spontaneous)

11. 3-isopropylmalate dehydratase, EC 4.2.1.33
   3-Carboxy-2-hydroxy-4-methylpentanoate ⇌ 2-Isopropylmaleate + H2O  (cytosol)
   Genes: WP_012866123.1 and WP_012866124.1

12. L-threonine deaminase, EC 4.3.1.19
   L-Threonine → 2-Oxobutanoate + Ammonium  (cytosol)
   Genes: WP_012865840.1

13. 2-aceto-2-hydroxybutanoate synthase, EC 2.2.1.6
   2-Oxobutanoate + H+ + Pyruvate → (S)-2-Aceto-2-hydroxybutanoate + CO2  (cytosol)

14. Ketol-acid reductoisomerase (2-Acetolactate), EC 1.1.1.86
   (S)-2-Aceto-2-hydroxybutanoate + H+ + Nicotinamide adenine dinucleotide phosphate - reduced ⇌ (R)-2,3-Dihydroxy-3-methylpentanoate + Nicotinamide adenine dinucleotide phosphate  (cytosol)
   Genes: WP_012866085.1

15. Dihydroxy-acid dehydratase (2,3-dihydroxy-3-methylpentanoate), EC 4.2.1.9
   (R)-2,3-Dihydroxy-3-methylpentanoate → (S)-3-Methyl-2-oxopentanoate + H2O  (cytosol)
   Genes: WP_012866082.1

Genes: WP_012866083.1, WP_012866084.1, WP_012866082.1, WP_086015214.1, WP_012866094.1, WP_042437883.1, WP_042437804.1, WP_012866123.1, WP_012866124.1, WP_012866095.1, WP_042437846.1, WP_012866085.1, WP_012865840.1

Subsystem: Valine, leucine, and isoleucine metabolism